A KEGG organism pathway
Organism: Blochmannia endosymbiont of Colobopsis nipponica (Prokaryotes > Bacteria > Enterobacteria > Blochmanniella)
Genes are placed on KEGG's reference pathway by orthology. The organism may not use every step.

## Reactions
Acetyl-CoA => Malonyl-CoA. ATP + Acetyl-CoA + HCO3- <=> ADP + Orthophosphate + Malonyl-CoA (R00742, EC 6.4.1.2). Catalysed by acetyl-CoA carboxylase, biotin carboxylase subunit: accC (GN160_00755); acetyl-CoA carboxylase carboxyl transferase subunit alpha: accA (GN160_00795); acetyl-CoA carboxylase carboxyl transferase subunit beta: accD (GN160_03035); acetyl-CoA carboxylase biotin carboxyl carrier protein: GN160_00760.
Succinate <=> Fumarate. Quinone + Succinate <=> Hydroquinone + Fumarate (R02164, EC 1.3.5.1). Catalysed by succinate dehydrogenase flavoprotein subunit: sdhA (GN160_00585); succinate dehydrogenase iron-sulfur subunit: GN160_00580; succinate dehydrogenase cytochrome b subunit: sdhC (GN160_00595); succinate dehydrogenase membrane anchor subunit: sdhD (GN160_00590).
Fumarate <=> (S)-Malate. (S)-Malate <=> Fumarate + H2O (R01082, EC 4.2.1.2). Catalysed by fumarate hydratase, class II: fumC (GN160_00375).
Succinate => Succinyl-CoA. ATP + Succinate + CoA <=> ADP + Orthophosphate + Succinyl-CoA (R00405, EC 6.2.1.5). Catalysed by succinyl-CoA synthetase alpha subunit: sucD (GN160_00560); succinyl-CoA synthetase beta subunit: sucC (GN160_00565).
10-Formyltetrahydrofolate => 5,10-Methenyltetrahydrofolate. 5,10-Methenyltetrahydrofolate + H2O <=> 10-Formyltetrahydrofolate + H+ (R01655, EC 3.5.4.9). Catalysed by methylenetetrahydrofolate dehydrogenase (NADP+) / methenyltetrahydrofolate cyclohydrolase: folD (GN160_00700).
5,10-Methenyltetrahydrofolate => 5,10-Methylenetetrahydrofolate. 5,10-Methylenetetrahydrofolate + NADP+ <=> 5,10-Methenyltetrahydrofolate + NADPH (R01220, EC 1.5.1.5). Catalysed by methylenetetrahydrofolate dehydrogenase (NADP+) / methenyltetrahydrofolate cyclohydrolase: folD.
5,10-Methylenetetrahydrofolate => 5-Methyltetrahydrofolate. 5-Methyltetrahydrofolate + NAD+ <=> 5,10-Methylenetetrahydrofolate + NADH + H+ (R07168, EC 1.5.1.54). Catalysed by methylenetetrahydrofolate reductase (NADH): metF (GN160_02415).

Name of this pathway: Carbon fixation pathways in prokaryotes - Blochmannia endosymbiont of Colobopsis nipponica
KEGG pathway bec00720
Class: Metabolism > Energy metabolism
